Organism: Pelodiscus sinensis. Proteins placed by automatic annotation (unreviewed entries).

Member: very-long-chain 3-oxoacyl-CoA synthase (EC 2.3.1.199). Genes: ELOVL2 (K7FAB4)
  a very-long-chain acyl-CoA + malonyl-CoA + H(+) = a very-long-chain 3-oxoacyl-CoA + CO2 + CoA [RHEA:32727]
Member: very-long-chain 3-oxoacyl-CoA synthase (EC 2.3.1.199). Genes: ELOVL5 (K7G1Q8)
  a very-long-chain acyl-CoA + malonyl-CoA + H(+) = a very-long-chain 3-oxoacyl-CoA + CO2 + CoA [RHEA:32727]
  (5Z,8Z,11Z,14Z)-eicosatetraenoyl-CoA + malonyl-CoA + H(+) = (7Z,10Z,13Z,16Z)-3-oxodocosatetraenoyl-CoA + CO2 + CoA [RHEA:36475]
  (9Z,12Z)-octadecadienoyl-CoA + malonyl-CoA + H(+) = (11Z,14Z)-3-oxoicosa-11,14-dienoyl-CoA + CO2 + CoA [RHEA:36503]
  (9Z,12Z,15Z)-octadecatrienoyl-CoA + malonyl-CoA + H(+) = (11Z,14Z,17Z)-3-oxoeicosatrienoyl-CoA + CO2 + CoA [RHEA:36523]
  (9Z)-octadecenoyl-CoA + malonyl-CoA + H(+) = 3-oxo-(11Z)-eicosenoyl-CoA + CO2 + CoA [RHEA:36511]
  (6Z,9Z,12Z,15Z)-octadecatetraenoyl-CoA + malonyl-CoA + H(+) = 3-oxo-(8Z,11Z,14Z,17Z)-eicosatetraenoyl-CoA + CO2 + CoA [RHEA:35391]
  (6Z,9Z,12Z)-octadecatrienoyl-CoA + malonyl-CoA + H(+) = 3-oxo-(8Z,11Z,14Z)-eicosatrienoyl-CoA + CO2 + CoA [RHEA:35379]
  (9Z)-hexadecenoyl-CoA + malonyl-CoA + H(+) = 3-oxo-(11Z)-octadecenoyl-CoA + CO2 + CoA [RHEA:39675]
  (11Z)-octadecenoyl-CoA + malonyl-CoA + H(+) = 3-oxo-(13Z)-eicosenoyl-CoA + CO2 + CoA [RHEA:39679]
Member: very-long-chain 3-oxoacyl-CoA synthase (EC 2.3.1.199). Genes: ELOVL5 (K7G1R3)
  a very-long-chain acyl-CoA + malonyl-CoA + H(+) = a very-long-chain 3-oxoacyl-CoA + CO2 + CoA [RHEA:32727]
  (5Z,8Z,11Z,14Z)-eicosatetraenoyl-CoA + malonyl-CoA + H(+) = (7Z,10Z,13Z,16Z)-3-oxodocosatetraenoyl-CoA + CO2 + CoA [RHEA:36475]
  (9Z)-octadecenoyl-CoA + malonyl-CoA + H(+) = 3-oxo-(11Z)-eicosenoyl-CoA + CO2 + CoA [RHEA:36511]
  (9Z,12Z,15Z)-octadecatrienoyl-CoA + malonyl-CoA + H(+) = (11Z,14Z,17Z)-3-oxoeicosatrienoyl-CoA + CO2 + CoA [RHEA:36523]
  (9Z,12Z)-octadecadienoyl-CoA + malonyl-CoA + H(+) = (11Z,14Z)-3-oxoicosa-11,14-dienoyl-CoA + CO2 + CoA [RHEA:36503]
  (11Z)-octadecenoyl-CoA + malonyl-CoA + H(+) = 3-oxo-(13Z)-eicosenoyl-CoA + CO2 + CoA [RHEA:39679]
  (9Z)-hexadecenoyl-CoA + malonyl-CoA + H(+) = 3-oxo-(11Z)-octadecenoyl-CoA + CO2 + CoA [RHEA:39675]
  (6Z,9Z,12Z)-octadecatrienoyl-CoA + malonyl-CoA + H(+) = 3-oxo-(8Z,11Z,14Z)-eicosatrienoyl-CoA + CO2 + CoA [RHEA:35379]
  (6Z,9Z,12Z,15Z)-octadecatetraenoyl-CoA + malonyl-CoA + H(+) = 3-oxo-(8Z,11Z,14Z,17Z)-eicosatetraenoyl-CoA + CO2 + CoA [RHEA:35391]
Other members. Genes: ENSPSIG00000006664.1 (K7FIB8), ENSPSIG00000013066.1 (K7G437)

Pathway: polyunsaturated fatty acid biosynthesis (lipid metabolism) in Pelodiscus sinensis.
